Metabolism of RNA

Organism: Plasmodium falciparum
Source: Reactome R-PFA-8953854; GO: RNA metabolic process (GO:0016070)

Inferred computationally, by protein orthology, from the curated human pathway; names of forms and residue numbers follow that pathway's proteins.

Contains the pathways:
- mRNA Capping
- Nonsense-Mediated Decay (NMD)
- Processing of Capped Intron-Containing Pre-mRNA
- Regulation of mRNA stability by proteins that bind AU-rich elements
- Deadenylation-dependent mRNA decay

PMID: 20961978

Genes (sub-pathways included) (219): 14-3-3I, C0H4A6, C0H4H3, C0H4K8, C0H4L5, C0H5C2, C0H5G3, C6KST3, C6KSY6, C6KT23, K7NTP5, LSM1, LSM4, LSM5, MAL3P3.19, O77364, O77381, O77395, O77396, O96258, O97248, O97250, PF13_0023, PF3D7_0109200, PF3D7_0110400, PF3D7_0205500, PF3D7_0205900, PF3D7_0209800, PF3D7_0212300, PF3D7_0215700, PF3D7_0218500, PF3D7_0218700, PF3D7_0302000, PF3D7_0303300, PF3D7_0308600, PF3D7_0311100, PF3D7_0312300, PF3D7_0318200, PF3D7_0320800, PF3D7_0322000, PF3D7_0323500, PF3D7_0403700, PF3D7_0405400, PF3D7_0413600, PF3D7_0414500, PF3D7_0415500, PF3D7_0416000, PF3D7_0422700, PF3D7_0512300, PF3D7_0517000, PF3D7_0520300, PF3D7_0522800, PF3D7_0526500, PF3D7_0528700, PF3D7_0602100, PF3D7_0605100, PF3D7_0606500, PF3D7_0606600, PF3D7_0610900, PF3D7_0614400, PF3D7_0615700, PF3D7_0620500, PF3D7_0705000, PF3D7_0708100, PF3D7_0722500, PF3D7_0725200, PF3D7_0729500, PF3D7_0803000, PF3D7_0812500, PF3D7_0818900, PF3D7_0819900, PF3D7_0822300, PF3D7_0822800, PF3D7_0909800, PF3D7_0912900, PF3D7_0916700, PF3D7_0917600, PF3D7_0923000, PF3D7_0925800, PF3D7_0933000, PF3D7_0934100, PF3D7_0935000, PF3D7_1003800, PF3D7_1005500, PF3D7_1008400, PF3D7_1011800, PF3D7_1015100, PF3D7_1017900, PF3D7_1018500, PF3D7_1021100, PF3D7_1027400, PF3D7_1030500, PF3D7_1031500, PF3D7_1032100, PF3D7_1033500, PF3D7_1033600, PF3D7_1037600, PF3D7_1103100, PF3D7_1107300, PF3D7_1115600, PF3D7_1116300, PF3D7_1123400, PF3D7_1125500, PF3D7_1126900, PF3D7_1129200, PF3D7_1130200, PF3D7_1130400, PF3D7_1138600, PF3D7_1202400, PF3D7_1209200, PF3D7_1211800, PF3D7_1213700, PF3D7_1215200, PF3D7_1220100, PF3D7_1224300, PF3D7_1230800, PF3D7_1235500, PF3D7_1235900, PF3D7_1238300, PF3D7_1244200, PF3D7_1244400, PF3D7_1248900, PF3D7_1306400, PF3D7_1306900, PF3D7_1308900, PF3D7_1311500, PF3D7_1313000, PF3D7_1314900, PF3D7_1325000, PF3D7_1330800, PF3D7_1342700, PF3D7_1350200, PF3D7_1352700, PF3D7_1353500, PF3D7_1360900.1, PF3D7_1364800, PF3D7_1368100, PF3D7_1402300, PF3D7_1402700, PF3D7_1406000, PF3D7_1414000, PF3D7_1414800, PF3D7_1415300, PF3D7_1441200, PF3D7_1441900, PF3D7_1445900, PF3D7_1451500, PF3D7_1454000, PF3D7_1460300, PF3D7_1463700, PF3D7_1466300, PF3D7_1468900, PF3D7_1472000, PF3D7_1475200, Q7K6A9, Q8I0U7, Q8I261, Q8I3B0, Q8I3R0, Q8I3R6, Q8I3T9, Q8I402, Q8I431, Q8I463, Q8I502, Q8I6T3, Q8I713, Q8IAR3, Q8IAX5, Q8IAX6, Q8IB51, Q8IBI3, Q8IBN5, Q8IBQ5, Q8IBQ6, Q8ID50, Q8IDB0, Q8IDG2, Q8IDG3, Q8IDI5, Q8IDR9, Q8IDS6, Q8IE09, Q8IE82, Q8IE85, Q8IEM3, Q8IEN2, Q8IET7, Q8IFP2, Q8IHS5, Q8IHT9, Q8IHU0, Q8II62, Q8IIA2, Q8IIB4, Q8IIU8, Q8IJC6, Q8IJK8, Q8IJT1, Q8IJZ7, Q8IK02, Q8IK90, Q8IKC9, Q8IKH8, Q8IKL9, Q8IKM5, Q8IL02, Q8ILE8, Q8ILK3, Q8ILL2, Q8ILL3, Q8ILN8, Q8ILV2, Q8IM10, RBM22, RPL44, RPS12, RPS2, RPS3A